# RNA biosynthesis > RNA polymerase II-dependent transcription > pre-initiation complex > TFIId basal transcription regulation complex > TAF14 component

Organism: Arabidopsis thaliana
Source: MapMan bin assignment (Mercator4 X4, Ensembl Plants 39)

Genes assigned to this bin (2):
- GAS41 (YEATS family protein)
- TAF14 (TBP-associated factor 14)

Identifier: 15.3.2.3.14
Parent bin: RNA biosynthesis > RNA polymerase II-dependent transcription > pre-initiation complex > TFIId basal transcription regulation complex
